Regulon: LOC105171237 targets
Species: Sesamum indicum
Database: PlantRegMap
Product: transcription factor TGA1
Method: promoter motif matches that lie in conserved elements or pass the FunTFBS conservation filter

Targets with a functional binding site (FunTFBS) (5):
LOC105166037, LOC105167193, LOC105173368, LOC105178790, LOC105179775

Targets with a motif in a conserved element (13):
LOC105167330, LOC105168112, LOC105155242, LOC105162175, LOC105167511, LOC105179414, LOC105168355, LOC105163280, LOC105174588, LOC105166636, LOC105180251, LOC105156642, LOC105168480
